# Porphyrin metabolism - Thermodesulfobium acidiphilum
KEGG pathway taci00860
Organism: Thermodesulfobium acidiphilum (Prokaryotes > Bacteria > Thermodesulfobiota > Thermodesulfobium)
Derived from the reference map by orthology, which does not show that the pathway is active here.
Only part of this genome's gene assignments is listed here.
Class: Metabolism > Metabolism of cofactors and vitamins

Siroheme biosynthesis, glutamyl-tRNA => siroheme (module M00846, partly present):
Step 1: L-Glutamyl-tRNA(Glu) => (S)-4-Amino-5-oxopentanoate. L-Glutamyl-tRNA(Glu) + NADPH + H+ <=> (S)-4-Amino-5-oxopentanoate + tRNA(Glu) + NADP+ (R04109, EC 1.2.1.70). Catalysed by glutamyl-tRNA reductase: TDSAC_0881.
Step 2: (S)-4-Amino-5-oxopentanoate => 5-Aminolevulinate. 5-Aminolevulinate <=> (S)-4-Amino-5-oxopentanoate (R02272, EC 5.4.3.8). Catalysed by glutamate-1-semialdehyde 2,1-aminomutase: TDSAC_1393.
Step 3: 5-Aminolevulinate => Porphobilinogen. 2 5-Aminolevulinate <=> Porphobilinogen + 2 H2O (R00036, EC 4.2.1.24). Catalysed by porphobilinogen synthase: TDSAC_1190.
Step 4: Porphobilinogen => Hydroxymethylbilane. 4 Porphobilinogen + H2O <=> Hydroxymethylbilane + 4 Ammonia (R00084, EC 2.5.1.61). Catalysed by hydroxymethylbilane synthase: TDSAC_0883.
Step 5: Hydroxymethylbilane => Uroporphyrinogen III. Hydroxymethylbilane <=> Uroporphyrinogen III + H2O (R03165, EC 4.2.1.75). Catalysed by uroporphyrinogen III methyltransferase / synthase: TDSAC_1455.
Step 6: Uroporphyrinogen III => Precorrin 2. 2 S-Adenosyl-L-methionine + Uroporphyrinogen III <=> 2 S-Adenosyl-L-homocysteine + Precorrin 2 (R03194, EC 2.1.1.107). Catalysed by uroporphyrinogen III methyltransferase / synthase: TDSAC_1455.
Step 7: Precorrin 2 => Sirohydrochlorin. Precorrin 2 + NAD+ <=> Sirohydrochlorin + NADH + H+ (R03947, EC 1.3.1.76). Catalysed by precorrin-2 dehydrogenase: TDSAC_0880.
Step 8: Sirohydrochlorin => Siroheme. Reaction R02864.

Heme biosynthesis, archaea, siroheme => heme (module M00847, partly present):
Step 1: Siroheme => 12,18-Didecarboxysiroheme. Siroheme <=> 12,18-Didecarboxysiroheme + 2 CO2 (R12000, EC 4.1.1.111). Catalysed by siroheme decarboxylase: TDSAC_1392.
Step 2: 12,18-Didecarboxysiroheme => Fe-coproporphyrin III. Reaction R12001.
Step 3: Fe-coproporphyrin III => Heme. Fe-coproporphyrin III + 2 S-Adenosyl-L-methionine <=> Heme + 2 CO2 + 2 5'-Deoxyadenosine + 2 L-Methionine (R12002, EC 1.3.98.6). Catalysed by AdoMet-dependent heme synthase: TDSAC_1189.

Further reactions:
- Cobyrinate => Cob(II)yrinate a,c diamide. Cobyrinate + 2 L-Glutamine + 2 ATP + 2 H2O <=> Cob(II)yrinate a,c diamide + 2 L-Glutamate + 2 ADP + 2 Orthophosphate (R05815, EC 6.3.5.11). Catalysed by cobyrinic acid a,c-diamide synthase: TDSAC_0600.
- Hydrogenobyrinate => Hydrogenobyrinate a,c diamide. Hydrogenobyrinate + 2 L-Glutamine + 2 ATP + 2 H2O <=> Hydrogenobyrinate a,c diamide + 2 Orthophosphate + 2 L-Glutamate + 2 ADP (R05224, EC 6.3.5.9). Catalysed by cobyrinic acid a,c-diamide synthase: TDSAC_0600.
- L-Glutamate => L-Glutamyl-tRNA(Glu). tRNA(Glu) + L-Glutamate + ATP <=> L-Glutamyl-tRNA(Glu) + Diphosphate + AMP (R05578, EC 6.1.1.17, 6.1.1.24). Catalysed by glutamyl-tRNA synthetase: TDSAC_0305.
- Fe2+ => Fe3+. Oxygen + 4 Fe2+ + 4 H+ <=> 4 Fe3+ + 2 H2O (R00078, EC 1.16.3.1). Catalysed by bacterioferritin: TDSAC_1160.
